Organism: Herbaspirillum aquaticum. Proteins placed by automatic annotation (unreviewed entries).

Member: phenylacetate--CoA ligase (EC 6.2.1.30). Genes: paaF (CEJ45_20030, A0A225SPP3)
  2-phenylacetate + ATP + CoA = phenylacetyl-CoA + AMP + diphosphate [RHEA:20956]

Pathway: phenylacetate degradation (aromatic compound metabolism) in Herbaspirillum aquaticum.
